Exchange and demand reactions in Geodermatophilus saharensis DSM 45423
Subsystem of EMBL GEMs Geodermatophilus saharensis DSM 45423, a genome-scale metabolic model of Geodermatophilus saharensis DSM 45423. It holds 140 reactions.

Boundary reactions, extracellular space, both ways: D-Glucose; H2O; 2',3'-Cyclic AMP; 2',3'-Cyclic CMP; 2',3'-Cyclic GMP; 2',3'-Cyclic UMP; H+; 2-Phosphoglycolate; 3'-AMP; 3'-cmp; 3'-GMP; 3 Hydroxyphenylacetic acid; L-alanine-D-glutamate-meso-2,6-diaminoheptanedioate; 3'-UMP; 4-Hydroxybenzaldehyde; Chloride; Dextrin; L-Arabinose; L Arabinitol; 4-Aminobutanoate; Acetaldehyde; Choline; Phosphate; Acetyl-cystine-bimane; Adenosine; Inosine; Ammonium; L-Malate; L-Glutamine; L-Threonine; L-Arginine; AMP; Cys-Gly; Maltose; N-Acetyl-D-glucosamine(anhydrous)N-Acetylmuramic acid; D Arabinose; L-Lysine; Ornithine; L-Aspartate; Potassium; L-Proline; Beta-Alanine; Cellobiose; Bimane; Benzyl alcohol; Benzoate; Calcium; Citrate; Magnesium; Mn2+; Co2+; Zinc; Succinate; Formate; CMP; CO2; Cytosine; Cu2+; O2; L-Glutamate; Deoxyadenosine; DAMP; Decanoate (n-C10:0); DCMP; Deoxycytidine; 2-Dehydro-3-deoxy-D-gluconate; DGMP; Deoxyguanosine; D-Lactate; Dimethyl sulfide; Dimethyl sulfoxide; DTMP; Tetradecanoate (n-C14:0); Ethanolamine; Fe2+; Enterochelin; Fe-enterobactin; Folate; D-Fructose; Fumarate; Sn-Glycero-3-phosphoethanolamine; D-Galactose; D-Gluconate; D Gluconate; D-Glucuronate; Beta-1,3/1,4-glucan (Barley, n=6, Glc beta1->3,4 Glc); Beta-1,3/1,4-glucan (Barley, n=4, Glc beta1->3,4 Glc); D-Glyceraldehyde; Glycine betaine; Glycerol; GMP; Guanosine; Guanine; Hydrogen sulfide; Protoheme; 4-Hydroxyphenylacetate; Hypoxanthine; IMP; Myo-Inositol; Alpha L Arabinan; Lactose; Laminaribiose; Maltoheptaose; D-Mannose; Molybdate; Undecaprenyl-diphospho-N-acetylmuramoyl-(N-acetylglucosamine)-L-ala-D-glu-meso-2,6-diaminopimeloyl-D-ala-D-ala; UMP; Nitric oxide; Undecaprenyl diphosphate galactose-rhamnose-mannose-abequose-acetyl; Octanoate (n-C8:0); Phenylacetic acid; (R)-Pantothenate; L-Prolinylglycine; Pyridoxine; Sulfate; Raffinose; Urea; D-Ribose; L-Rhamnose; Salmochelin-S4; D-Sorbitol; Shikimate; Sulfur; Sucrose; Thiamin; Trehalose; Thiosulfate; Tetradecenoate (n-C14:1); Uracil; Xanthosine 5'-phosphate; Xanthosine; Xylan (12 backbone units, 3 glcur side chain); Xylan (4 backbone units, 1 glcur side chain); Xylan (8 backbone units, 2 glcur side chain); Xylotriose; D-Xylose; Xylobiose.
Boundary reactions, cytosol, leaves the system: 4-Hydroxy-benzyl alcohol; Bis-molybdopterin guanine dinucleotide; Siroheme.